One subsystem of EMBL GEMs Tuberibacillus calidus DSM 17572, a genome-scale metabolic model of Tuberibacillus calidus DSM 17572: 81 reactions and 13 genes.
The model file names no subsystems; reactions are grouped by the subsystem or pathway that their identifiers have in BiGG, VMH, KEGG or MetaCyc, so a group may be only a fragment of its pathway.

reaction | equation | compartment | EC | gene rule | PMID
2-acyl-glycerophospho-ethanolamine acyltransferase (n-C14:1) | 2-Acyl-sn-glycero-3-phosphoethanolamine (n-C14:1) + ATP + Tetradecenoate (n-C14:1) → AMP + Phosphatidylethanolamine (ditetradec-7-enoyl, n-C14:1) + Diphosphate | cytosol | - | WP_027723858.1 | -
2-acyl-glycerophospho-glycerol acyltransferase (n-C14:1) | 2-Acyl-sn-glycero-3-phosphoglycerol (n-C14:1) + ATP + Tetradecenoate (n-C14:1) → AMP + Phosphatidylglycerol (ditetradec-7-enoyl, n-C14:1) + Diphosphate | cytosol | - | WP_027723858.1 | -
Diacylglycerol kinase (n-C12:0) | 1,2-Diacyl-sn-glycerol (didodecanoyl, n-C12:0) + ATP → ADP + H+ + 1,2-didodecanoyl-sn-glycerol 3-phosphate | cytosol | - | WP_027724831.1 or WP_027725033.1 | -
CDP-diacylglycerol synthetase (n-C12:0) | CTP + H+ + 1,2-didodecanoyl-sn-glycerol 3-phosphate → CDP-1,2-didodecanoylglycerol + Diphosphate | cytosol | 2.7.7.41 | WP_027724087.1 | -
Phosphatidylserine syntase (n-C12:0) | CDP-1,2-didodecanoylglycerol + L-Serine → CMP + H+ + Phosphatidylserine (didodecanoyl, n-C12:0) | cytosol | 2.7.8.8 | WP_027724385.1 | -
Phosphatidylserine decarboxylase (n-C12:0) | H+ + Phosphatidylserine (didodecanoyl, n-C12:0) → CO2 + Phosphatidylethanolamine (didodecanoyl, n-C12:0) | cytosol | 4.1.1.65 | - | -
Diacylglycerol kinase (n-C14:0) | 1,2-Diacyl-sn-glycerol (ditetradecanoyl, n-C14:0) + ATP → ADP + H+ + 1,2-ditetradecanoyl-sn-glycerol 3-phosphate | cytosol | - | WP_027724831.1 or WP_027725033.1 | -
CDP-diacylglycerol synthetase (n-C14:0) | CTP + H+ + 1,2-ditetradecanoyl-sn-glycerol 3-phosphate → CDP-1,2-ditetradecanoylglycerol + Diphosphate | cytosol | 2.7.7.41 | WP_027724087.1 | -
Phosphatidylserine syntase (n-C14:0) | CDP-1,2-ditetradecanoylglycerol + L-Serine → CMP + H+ + Phosphatidylserine (ditetradecanoyl, n-C14:0) | cytosol | - | WP_027724385.1 | -
Phosphatidylserine decarboxylase (n-C14:0) | H+ + Phosphatidylserine (ditetradecanoyl, n-C14:0) → CO2 + Phosphatidylethanolamine (ditetradecanoyl, n-C14:0) | cytosol | - | - | -
Diacylglycerol kinase (n-C14:1) | 1,2-Diacyl-sn-glycerol (ditetradec-7-enoyl, n-C14:1) + ATP → ADP + H+ + 1,2-ditetradec-7-enoyl-sn-glycerol 3-phosphate | cytosol | - | WP_027724831.1 or WP_027725033.1 | -
Diacylglycerol kinase (n-C16:0) | 1,2-Diacyl-sn-glycerol (dihexadecanoyl, n-C16:0) + ATP → ADP + H+ + 1,2-dihexadecanoyl-sn-glycerol 3-phosphate | cytosol | 2.7.1.107 | WP_027724831.1 or WP_027725033.1 | -
CDP-diacylglycerol synthetase (n-C16:0) | CTP + H+ + 1,2-dihexadecanoyl-sn-glycerol 3-phosphate → CDP-1,2-dihexadecanoylglycerol + Diphosphate | cytosol | 2.7.7.41 | WP_027724087.1 | -
Phosphatidylserine syntase (n-C16:0) | CDP-1,2-dihexadecanoylglycerol + L-Serine → CMP + H+ + Phosphatidylserine (dihexadecanoyl, n-C16:0) | cytosol | 2.7.8.8 | WP_027724385.1 | -
Phosphatidylserine decarboxylase (n-C16:0) | H+ + Phosphatidylserine (dihexadecanoyl, n-C16:0) → CO2 + Phosphatidylethanolamine (dihexadecanoyl, n-C16:0) | cytosol | 4.1.1.65 | - | -
Diacylglycerol kinase (n-C16:1) | 1,2-Diacyl-sn-glycerol (dihexadec-9-enoyl, n-C16:1) + ATP → ADP + H+ + 1,2-dihexadec-9-enoyl-sn-glycerol 3-phosphate | cytosol | - | WP_027724831.1 or WP_027725033.1 | -
CDP-diacylglycerol synthetase (n-C16:1) | CTP + H+ + 1,2-dihexadec-9-enoyl-sn-glycerol 3-phosphate → CDP-1,2-dihexadec-9-enoylglycerol + Diphosphate | cytosol | 2.7.7.41 | WP_027724087.1 | -
Phosphatidylserine syntase (n-C16:1) | CDP-1,2-dihexadec-9-enoylglycerol + L-Serine → CMP + H+ + Phosphatidylserine (dihexadec-9-enoyl, n-C16:1) | cytosol | 2.7.8.8 | WP_027724385.1 | -
Phosphatidylserine decarboxylase (n-C16:1) | H+ + Phosphatidylserine (dihexadec-9-enoyl, n-C16:1) → CO2 + Phosphatidylethanolamine (dihexadec-9enoyl, n-C16:1) | cytosol | 4.1.1.65 | - | -
Diacylglycerol kinase (n-C18:0) | 1,2-Diacyl-sn-glycerol (dioctadecanoyl, n-C18:0) + ATP → ADP + H+ + 1,2-dioctadecanoyl-sn-glycerol 3-phosphate | cytosol | - | WP_027724831.1 or WP_027725033.1 | -
CDP-diacylglycerol synthetase (n-C18:0) | CTP + H+ + 1,2-dioctadecanoyl-sn-glycerol 3-phosphate → CDP-1,2-dioctadecanoylglycerol + Diphosphate | cytosol | 2.7.7.41 | WP_027724087.1 | -
Phosphatidylserine syntase (n-C18:0) | CDP-1,2-dioctadecanoylglycerol + L-Serine → CMP + H+ + Phosphatidylserine (dioctadecanoyl, n-C18:0) | cytosol | 2.7.8.8 | WP_027724385.1 | -
Phosphatidylserine decarboxylase (n-C18:0) | H+ + Phosphatidylserine (dioctadecanoyl, n-C18:0) → CO2 + Phosphatidylethanolamine (dioctadecanoyl, n-C18:0) | cytosol | 4.1.1.65 | - | -
Diacylglycerol kinase (n-C18:1) | 1,2-Diacyl-sn-glycerol (dioctadec-11-enoyl, n-C18:1) + ATP → ADP + H+ + 1,2-dioctadec-11-enoyl-sn-glycerol 3-phosphate | cytosol | - | WP_027724831.1 or WP_027725033.1 | -
CDP-diacylglycerol synthetase (n-C18:1) | CTP + H+ + 1,2-dioctadec-11-enoyl-sn-glycerol 3-phosphate → CDP-1,2-dioctadec-11-enoylglycerol + Diphosphate | cytosol | 2.7.7.41 | WP_027724087.1 | -
Phosphatidylglycerol synthase (n-C18:1) | CDP-1,2-dioctadec-11-enoylglycerol + Glycerol 3-phosphate → CMP + H+ + Phosphatidylglycerophosphate (dioctadec-11-enoyl, n-C18:1) | cytosol | 2.7.8.5 | - | -
Lysophospholipase L2 (2-acylglycerophosphoethanolamine, n-C12:0) | 2-Acyl-sn-glycero-3-phosphoethanolamine (n-C12:0) + H2O → Dodecanoate (n-C12:0) + Sn-Glycero-3-phosphoethanolamine + H+ | cytosol | - | - | -
2-acyl-glycerophospho-glycerol acyltransferase (n-C12:0) | 2-Acyl-sn-glycero-3-phosphoglycerol (n-C12:0) + ATP + Dodecanoate (n-C12:0) → AMP + Phosphatidylglycerol (didodecanoyl, n-C12:0) + Diphosphate | cytosol | - | WP_027723858.1 | -
Glycerophosphodiester phosphodiesterase (Glycerophosphoethanolamine) | Sn-Glycero-3-phosphoethanolamine + H2O → Ethanolamine + Glycerol 3-phosphate + H+ | cytosol | 3.1.4.46 | WP_027723928.1 or WP_051263126.1 | -
Glycerol-3-phosphate acyltransferase (C12:0) | Dodecanoyl-ACP (n-C12:0ACP) + Glycerol 3-phosphate → 1-dodecanoyl-sn-glycerol 3-phosphate + Acyl carrier protein | cytosol | 2.3.1.15 | WP_027726086.1 | -
1-tetradecanoyl-sn-glycerol 3-phosphate O-acyltransferase (n-C12:0) | 1-dodecanoyl-sn-glycerol 3-phosphate + Dodecanoyl-ACP (n-C12:0ACP) → Acyl carrier protein + 1,2-didodecanoyl-sn-glycerol 3-phosphate | cytosol | 2.3.1.51 | - | -
Glycerol-3-phosphate acyltransferase (C14:0) | Glycerol 3-phosphate + Myristoyl-ACP (n-C14:0ACP) → 1-tetradecanoyl-sn-glycerol 3-phosphate + Acyl carrier protein | cytosol | 2.3.1.15 | WP_027726086.1 | -
1-tetradecanoyl-sn-glycerol 3-phosphate O-acyltransferase (n-C14:0) | 1-tetradecanoyl-sn-glycerol 3-phosphate + Myristoyl-ACP (n-C14:0ACP) → Acyl carrier protein + 1,2-ditetradecanoyl-sn-glycerol 3-phosphate | cytosol | 2.3.1.51 | - | -
Glycerol-3-phosphate acyltransferase (C16:0) | Glycerol 3-phosphate + Palmitoyl-ACP (n-C16:0ACP) → 1-hexadecanoyl-sn-glycerol 3-phosphate + Acyl carrier protein | cytosol | 2.3.1.15 | WP_027726086.1 | -
1-hexadecanoyl-sn-glycerol 3-phosphate O-acyltransferase (n-C16:0) | 1-hexadecanoyl-sn-glycerol 3-phosphate + Palmitoyl-ACP (n-C16:0ACP) → Acyl carrier protein + 1,2-dihexadecanoyl-sn-glycerol 3-phosphate | cytosol | 2.3.1.51 | WP_051263031.1 | -
Glycerol-3-phosphate acyltransferase (C16:1) | Glycerol 3-phosphate + Cis-hexadec-9-enoyl-[acyl-carrier protein] (n-C16:1) → 1-hexadec-9-enoyl-sn-glycerol 3-phosphate + Acyl carrier protein | cytosol | 2.3.1.15 | WP_027726086.1 | -
1-hexadec-7-enoyl-sn-glycerol 3-phosphate O-acyltransferase (n-C16:1) | 1-hexadec-9-enoyl-sn-glycerol 3-phosphate + Cis-hexadec-9-enoyl-[acyl-carrier protein] (n-C16:1) → Acyl carrier protein + 1,2-dihexadec-9-enoyl-sn-glycerol 3-phosphate | cytosol | 2.3.1.51 | WP_051263031.1 | -
Glycerol-3-phosphate acyltransferase (C18:0) | Glycerol 3-phosphate + Octadecanoyl-ACP (n-C18:0ACP) → 1-octadecanoyl-sn-glycerol 3-phosphate + Acyl carrier protein | cytosol | 2.3.1.15 | WP_027726086.1 | -
1-octadecanoyl-sn-glycerol 3-phosphate O-acyltransferase (n-C18:0) | 1-octadecanoyl-sn-glycerol 3-phosphate + Octadecanoyl-ACP (n-C18:0ACP) → Acyl carrier protein + 1,2-dioctadecanoyl-sn-glycerol 3-phosphate | cytosol | 2.3.1.51 | WP_051263031.1 | -
Glycerol-3-phosphate acyltransferase (C18:1) | Glycerol 3-phosphate + Cis-octadec-11-enoyl-[acyl-carrier protein] (n-C18:1) → 1-octadec-11-enoyl-sn-glycerol 3-phosphate + Acyl carrier protein | cytosol | 2.3.1.15 | WP_027726086.1 | -
1-octadec-7-enoyl-sn-glycerol 3-phosphate O-acyltransferase (n-C18:1) | 1-octadec-11-enoyl-sn-glycerol 3-phosphate + Cis-octadec-11-enoyl-[acyl-carrier protein] (n-C18:1) → Acyl carrier protein + 1,2-dioctadec-11-enoyl-sn-glycerol 3-phosphate | cytosol | 2.3.1.51 | WP_051263031.1 | -
Glycerol-3-phosphate dehydrogenase (NAD) | Glycerol 3-phosphate + NAD+ ⇌ Dihydroxyacetone phosphate + H+ + NADH | cytosol | 1.1.1.94 | WP_027723756.1 or WP_081412438.1 | -
Glycerol 3 phosphate dehydrogenase  menaquinone 7 | Glycerol 3-phosphate + Menaquinone 7 → Dihydroxyacetone phosphate + Menaquinol 7 | cytosol | - | WP_027724337.1 | -
Lysophospholipase L2 (2-acylglycerophosphoethanolamine, n-C14:0) | 2-Acyl-sn-glycero-3-phosphoethanolamine (n-C14:0) + H2O → Sn-Glycero-3-phosphoethanolamine + H+ + Tetradecanoate (n-C14:0) | cytosol | - | - | -
2-acyl-glycerophospho-ethanolamine acyltransferase (n-C14:0) | 2-Acyl-sn-glycero-3-phosphoethanolamine (n-C14:0) + ATP + Tetradecanoate (n-C14:0) → AMP + Phosphatidylethanolamine (ditetradecanoyl, n-C14:0) + Diphosphate | cytosol | - | WP_027723858.1 | -
2-acyl-glycerophospho-glycerol acyltransferase (n-C14:0) | 2-Acyl-sn-glycero-3-phosphoglycerol (n-C14:0) + ATP + Tetradecanoate (n-C14:0) → AMP + Phosphatidylglycerol (ditetradecanoyl, n-C14:0) + Diphosphate | cytosol | - | WP_027723858.1 | -
Lysophospholipase L2 (2-acylglycerophosphoethanolamine, n-C16:0) | 2-Acyl-sn-glycero-3-phosphoethanolamine (n-C16:0) + H2O → Sn-Glycero-3-phosphoethanolamine + H+ + Hexadecanoate (n-C16:0) | cytosol | 3.1.1.5 | WP_038111861.1 | -
2-acyl-glycerophospho-ethanolamine acyltransferase (n-C16:0) | 2-Acyl-sn-glycero-3-phosphoethanolamine (n-C16:0) + ATP + Hexadecanoate (n-C16:0) → AMP + Phosphatidylethanolamine (dihexadecanoyl, n-C16:0) + Diphosphate | cytosol | 2.3.1.40 | WP_027723858.1 | -
2-acyl-glycerophospho-glycerol acyltransferase (n-C16:0) | 2-Acyl-sn-glycero-3-phosphoglycerol (n-C16:0) + ATP + Hexadecanoate (n-C16:0) → AMP + Phosphatidylglycerol (dihexadecanoyl, n-C16:0) + Diphosphate | cytosol | - | WP_027723858.1 | -
Lysophospholipase L2 (2-acylglycerophosphoethanolamine, n-C16:1) | 2-Acyl-sn-glycero-3-phosphoethanolamine (n-C16:1) + H2O → Sn-Glycero-3-phosphoethanolamine + H+ + Hexadecenoate (n-C16:1) | cytosol | - | - | -
2-acyl-glycerophospho-ethanolamine acyltransferase (n-C16:1) | 2-Acyl-sn-glycero-3-phosphoethanolamine (n-C16:1) + ATP + Hexadecenoate (n-C16:1) → AMP + Phosphatidylethanolamine (dihexadec-9enoyl, n-C16:1) + Diphosphate | cytosol | - | WP_027723858.1 | -
2-acyl-glycerophospho-glycerol acyltransferase (n-C16:1) | 2-Acyl-sn-glycero-3-phosphoglycerol (n-C16:1) + ATP + Hexadecenoate (n-C16:1) → AMP + Phosphatidylglycerol (dihexadec-9-enoyl, n-C16:1) + Diphosphate | cytosol | - | WP_027723858.1 | -
Lysophospholipase L2 (2-acylglycerophosphoethanolamine, n-C18:0) | 2-Acyl-sn-glycero-3-phosphoethanolamine (n-C18:0) + H2O → Sn-Glycero-3-phosphoethanolamine + H+ + Octadecanoate (n-C18:0) | cytosol | 3.1.1.5 | WP_038111861.1 | -
2-acyl-glycerophospho-ethanolamine acyltransferase (n-C18:0) | 2-Acyl-sn-glycero-3-phosphoethanolamine (n-C18:0) + ATP + Octadecanoate (n-C18:0) → AMP + Phosphatidylethanolamine (dioctadecanoyl, n-C18:0) + Diphosphate | cytosol | 2.3.1.40 | WP_027723858.1 | -
2-acyl-glycerophospho-glycerol acyltransferase (n-C18:0) | 2-Acyl-sn-glycero-3-phosphoglycerol (n-C18:0) + ATP + Octadecanoate (n-C18:0) → AMP + Phosphatidylglycerol (dioctadecanoyl, n-C18:0) + Diphosphate | cytosol | - | WP_027723858.1 | -
Lysophospholipase L2 (2-acylglycerophosphoglycerol, n-C18:1) | 2-Acyl-sn-glycero-3-phosphoglycerol (n-C18:1) + H2O → Glycerophosphoglycerol + H+ + Octadecenoate (n-C18:1) | cytosol | - | - | -
Glycerophosphodiester phosphodiesterase (Glycerophosphoglycerol) | Glycerophosphoglycerol + H2O → Glycerol + Glycerol 3-phosphate + H+ | cytosol | 3.1.4.46 | WP_027723928.1 or WP_051263126.1 | -
2-acyl-glycerophospho-ethanolamine acyltransferase (n-C18:1) | 2-Acyl-sn-glycero-3-phosphoethanolamine (n-C18:1) + ATP + Octadecenoate (n-C18:1) → AMP + Phosphatidylethanolamine (dioctadec-11-enoyl, n-C18:1) + Diphosphate | cytosol | - | WP_027723858.1 | -
2-acyl-glycerophospho-glycerol acyltransferase (n-C18:1) | 2-Acyl-sn-glycero-3-phosphoglycerol (n-C18:1) + ATP + Octadecenoate (n-C18:1) → AMP + Phosphatidylglycerol (dioctadec-11-enoyl, n-C18:1) + Diphosphate | cytosol | - | WP_027723858.1 | -
Phosphatidate phosphatase (periplasmic, n-C12:0) | H2O + 1,2-didodecanoyl-sn-glycerol 3-phosphate → 1,2-Diacyl-sn-glycerol (didodecanoyl, n-C12:0) + Phosphate | periplasm | - | - | -
Phosphatidate phosphatase (periplasmic, n-C14:0) | H2O + 1,2-ditetradecanoyl-sn-glycerol 3-phosphate → 1,2-Diacyl-sn-glycerol (ditetradecanoyl, n-C14:0) + Phosphate | periplasm | - | - | -
Phosphatidate phosphatase (periplasmic, n-C14:1) | H2O + 1,2-ditetradec-7-enoyl-sn-glycerol 3-phosphate → 1,2-Diacyl-sn-glycerol (ditetradec-7-enoyl, n-C14:1) + Phosphate | periplasm | - | - | -
Phosphatidate phosphatase (periplasmic, n-C16:0) | H2O + 1,2-dihexadecanoyl-sn-glycerol 3-phosphate → 1,2-Diacyl-sn-glycerol (dihexadecanoyl, n-C16:0) + Phosphate | periplasm | 3.1.3.4 | - | -
Phosphatidate phosphatase (periplasmic, n-C16:1) | H2O + 1,2-dihexadec-9-enoyl-sn-glycerol 3-phosphate → 1,2-Diacyl-sn-glycerol (dihexadec-9-enoyl, n-C16:1) + Phosphate | periplasm | - | - | -
Phosphatidate phosphatase (periplasmic, n-C18:0) | H2O + 1,2-dioctadecanoyl-sn-glycerol 3-phosphate → 1,2-Diacyl-sn-glycerol (dioctadecanoyl, n-C18:0) + Phosphate | periplasm | - | - | -
Phosphatidate phosphatase (periplasmic, n-C18:1) | H2O + 1,2-dioctadec-11-enoyl-sn-glycerol 3-phosphate → 1,2-Diacyl-sn-glycerol (dioctadec-11-enoyl, n-C18:1) + Phosphate | periplasm | - | - | -
Phosphatidylglycerol phosphate phosphatase (periplasm, n-C18:1) | H2O + Phosphatidylglycerophosphate (dioctadec-11-enoyl, n-C18:1) → Phosphatidylglycerol (dioctadec-11-enoyl, n-C18:1) + Phosphate | periplasm | 3.1.3.27 | - | -
Phospholipase A1 (phosphatidylglycerol, n-C18:1) (periplasm) | H2O + Phosphatidylglycerol (dioctadec-11-enoyl, n-C18:1) → 2-Acyl-sn-glycero-3-phosphoglycerol (n-C18:1) + H+ + Octadecenoate (n-C18:1) | periplasm | - | - | -
Phospholipase A1 (phosphatidylethanolamine, n-C12:0) (periplasm) | H2O + Phosphatidylethanolamine (didodecanoyl, n-C12:0) → 2-Acyl-sn-glycero-3-phosphoethanolamine (n-C12:0) + Dodecanoate (n-C12:0) + H+ | periplasm | - | - | -
Phospholipase A1 (phosphatidylethanolamine, n-C14:0) (periplasm) | H2O + Phosphatidylethanolamine (ditetradecanoyl, n-C14:0) → 2-Acyl-sn-glycero-3-phosphoethanolamine (n-C14:0) + H+ + Tetradecanoate (n-C14:0) | periplasm | - | - | -
Phospholipase A1 (phosphatidylethanolamine, n-C14:1) (periplasm) | H2O + Phosphatidylethanolamine (ditetradec-7-enoyl, n-C14:1) → 2-Acyl-sn-glycero-3-phosphoethanolamine (n-C14:1) + H+ + Tetradecenoate (n-C14:1) | periplasm | - | - | -
Phospholipase A1 (phosphatidylethanolamine, n-C16:0) (periplasm) | H2O + Phosphatidylethanolamine (dihexadecanoyl, n-C16:0) → 2-Acyl-sn-glycero-3-phosphoethanolamine (n-C16:0) + H+ + Hexadecanoate (n-C16:0) | periplasm | 3.1.1.32 | - | -
Phospholipase A1 (phosphatidylethanolamine, n-C16:1) (periplasm) | H2O + Phosphatidylethanolamine (dihexadec-9enoyl, n-C16:1) → 2-Acyl-sn-glycero-3-phosphoethanolamine (n-C16:1) + H+ + Hexadecenoate (n-C16:1) | periplasm | - | - | -
Phospholipase A1 (phosphatidylethanolamine, n-C18:0) (periplasm) | H2O + Phosphatidylethanolamine (dioctadecanoyl, n-C18:0) → 2-Acyl-sn-glycero-3-phosphoethanolamine (n-C18:0) + H+ + Octadecanoate (n-C18:0) | periplasm | 3.1.1.32 | - | -
Phospholipase A1 (phosphatidylethanolamine, n-C18:1) (periplasm) | H2O + Phosphatidylethanolamine (dioctadec-11-enoyl, n-C18:1) → 2-Acyl-sn-glycero-3-phosphoethanolamine (n-C18:1) + H+ + Octadecenoate (n-C18:1) | periplasm | - | - | -
Phospholipase A1 (phosphatidylglycerol, n-C12:0) (periplasm) | H2O + Phosphatidylglycerol (didodecanoyl, n-C12:0) → 2-Acyl-sn-glycero-3-phosphoglycerol (n-C12:0) + Dodecanoate (n-C12:0) + H+ | periplasm | - | - | -
Phospholipase A1 (phosphatidylglycerol, n-C14:0) (periplasm) | H2O + Phosphatidylglycerol (ditetradecanoyl, n-C14:0) → 2-Acyl-sn-glycero-3-phosphoglycerol (n-C14:0) + H+ + Tetradecanoate (n-C14:0) | periplasm | - | - | -
Phospholipase A1 (phosphatidylglycerol, n-C14:1) (periplasm) | H2O + Phosphatidylglycerol (ditetradec-7-enoyl, n-C14:1) → 2-Acyl-sn-glycero-3-phosphoglycerol (n-C14:1) + H+ + Tetradecenoate (n-C14:1) | periplasm | - | - | -
Phospholipase A1 (phosphatidylglycerol, n-C16:0) (periplasm) | H2O + Phosphatidylglycerol (dihexadecanoyl, n-C16:0) → 2-Acyl-sn-glycero-3-phosphoglycerol (n-C16:0) + H+ + Hexadecanoate (n-C16:0) | periplasm | - | - | -
Phospholipase A1 (phosphatidylglycerol, n-C16:1) (periplasm) | H2O + Phosphatidylglycerol (dihexadec-9-enoyl, n-C16:1) → 2-Acyl-sn-glycero-3-phosphoglycerol (n-C16:1) + H+ + Hexadecenoate (n-C16:1) | periplasm | - | - | -
Phospholipase A1 (phosphatidylglycerol, n-C18:0) (periplasm) | H2O + Phosphatidylglycerol (dioctadecanoyl, n-C18:0) → 2-Acyl-sn-glycero-3-phosphoglycerol (n-C18:0) + H+ + Octadecanoate (n-C18:0) | periplasm | - | - | -

Subsystem: Glycerophospholipid metabolism